Pathway: Glycine, serine and threonine metabolism - Osmerus eperlanus (European smelt)
KEGG pathway oep00260
Organism: Osmerus eperlanus (European smelt) (Eukaryotes > Animals > Fishes > other Teleostei)
Derived from the reference map by orthology, which does not show that the pathway is active here.
Class: Metabolism > Amino acid metabolism

Serine biosynthesis, glycerate-3P => serine (module M00020, complete in this genome):
(1) 3-Phospho-D-glycerate <=> 3-Phosphonooxypyruvate. 3-Phospho-D-glycerate + NAD+ <=> 3-Phosphonooxypyruvate + NADH + H+ (R01513, EC 1.1.1.95). Catalysed by D-3-phosphoglycerate dehydrogenase / 2-oxoglutarate reductase: phgdh (134017823).
(2) 3-Phosphonooxypyruvate <=> O-Phospho-L-serine. O-Phospho-L-serine + 2-Oxoglutarate <=> 3-Phosphonooxypyruvate + L-Glutamate (R04173, EC 2.6.1.52). Catalysed by phosphoserine aminotransferase: psat1 (134012170).
(3) O-Phospho-L-serine => L-Serine. O-Phospho-L-serine + H2O <=> L-Serine + Orthophosphate (R00582, EC 3.1.3.3). Catalysed by phosphoserine phosphatase: psph (134028772).

Betaine biosynthesis, choline => betaine (module M00555, complete in this genome):
(1) Choline => Betaine aldehyde. Choline + Acceptor <=> Betaine aldehyde + Reduced acceptor (R01025, EC 1.1.99.1). Catalysed by choline dehydrogenase: chdh (134018403).
(2) Betaine aldehyde => Betaine. Betaine aldehyde + NAD+ + H2O <=> Betaine + NADH + 2 H+ (R02565, EC 1.2.1.8). Catalysed by aldehyde dehydrogenase family 7 member A1: aldh7a1 (134038452). Alternatively: Betaine aldehyde + NADP+ + H2O <=> Betaine + NADPH + 2 H+ (R02566, EC 1.2.1.8). Catalysed by aldehyde dehydrogenase family 7 member A1: aldh7a1.

Glycine cleavage system (module M00621, complete in this genome):
(1) Glycine + Lipoylprotein <=> [Protein]-S8-aminomethyldihydrolipoyllysine + CO2 (R03425, EC 1.4.4.2). Catalysed by glycine cleavage system P protein (glycine dehydrogenase): gldc (134012036).
(2) [Protein]-S8-aminomethyldihydrolipoyllysine + Tetrahydrofolate <=> Dihydrolipoylprotein + 5,10-Methylenetetrahydrofolate + Ammonia (R04125, EC 2.1.2.10). Catalysed by glycine cleavage system T protein (aminomethyltransferase): amt (134018432).
(3) Dihydrolipoylprotein => Lipoylprotein. Dihydrolipoylprotein + NAD+ <=> Lipoylprotein + NADH + H+ (R03815, EC 1.8.1.4). Catalysed by dihydrolipoyl dehydrogenase: dldh (134021269).
(4) From the substrate of step 2: Glycine + Tetrahydrofolate => Ammonia + 5,10-Methylenetetrahydrofolate. Glycine + Tetrahydrofolate + NAD+ <=> 5,10-Methylenetetrahydrofolate + Ammonia + CO2 + NADH + H+ (R01221, EC 1.4.1.27). Catalysed by glycine cleavage system P protein (glycine dehydrogenase): gldc; dihydrolipoyl dehydrogenase: dldh; glycine cleavage system T protein (aminomethyltransferase): amt; glycine cleavage system H protein: 134021174, gcshb (134027887).

Betaine metabolism, animals, betaine => glycine (module M00974, complete in this genome):
(1) Betaine => N,N-Dimethylglycine. Betaine + L-Homocysteine <=> N,N-Dimethylglycine + L-Methionine (R02821, EC 2.1.1.5). Catalysed by betaine-homocysteine S-methyltransferase: 134011943, bhmt (134038755).
(2) N,N-Dimethylglycine => Sarcosine. N,N-Dimethylglycine + Tetrahydrofolate + Electron-transferring flavoprotein <=> Sarcosine + 5,10-Methylenetetrahydrofolate + Reduced electron-transferring flavoprotein (R01565, EC 1.5.8.4). Catalysed by dimethylglycine dehydrogenase: dmgdh (134038736).
(3) Sarcosine => Glycine. Sarcosine + Tetrahydrofolate + Electron-transferring flavoprotein <=> Glycine + 5,10-Methylenetetrahydrofolate + Reduced electron-transferring flavoprotein (R00611, EC 1.5.8.3). Catalysed by sarcosine dehydrogenase: sardh (134033402).

Cysteine biosynthesis, homocysteine + serine => cysteine (module M00338, complete in this genome):
(1) L-Serine + L-Homocysteine => L-Cystathionine. L-Serine + L-Homocysteine <=> L-Cystathionine + H2O (R01290, EC 4.2.1.22). Catalysed by cystathionine beta-synthase: cbsa (134007654), cbsb (134017478).
(2) L-Cystathionine <=> L-Cysteine. L-Cystathionine + H2O <=> L-Cysteine + Ammonia + 2-Oxobutanoate (R01001, EC 4.4.1.1). Catalysed by cystathionine gamma-lyase: 134012855.

Creatine pathway (module M00047, complete in this genome):
(1) L-Arginine => Guanidinoacetate. L-Arginine + Glycine <=> L-Ornithine + Guanidinoacetate (R00565, EC 2.1.4.1). Catalysed by glycine amidinotransferase: gatm (134027787).
(2) Guanidinoacetate => Creatine. S-Adenosyl-L-methionine + Guanidinoacetate <=> S-Adenosyl-L-homocysteine + Creatine (R01883, EC 2.1.1.2). Catalysed by guanidinoacetate N-methyltransferase: gamt (134011023).
(3) Creatine => Phosphocreatine. ATP + Creatine <=> ADP + Phosphocreatine (R01881, EC 2.7.3.2). Catalysed by creatine kinase: ckmt2b (134011827), ckmt1 (134021368), 134024787, ckba (134026577), 134038737; creatine kinase M-type: zgc:172076 (134008979), ckma (134013614), ckmb (134028731).
(4) Phosphocreatine => Creatinine. Phosphocreatine <=> Creatinine + Orthophosphate (R07420). Non-enzymatic.

Betaine degradation, bacteria, betaine => pyruvate (module M00975, partly present):
(1) Betaine => N,N-Dimethylglycine. Reaction R13016. No gene is listed for this step.
(2) N,N-Dimethylglycine => Sarcosine. Reaction R01565 (dmgdh), as in step 2 of module M00974.
(3) Sarcosine => Glycine. Sarcosine + H2O + Oxygen <=> Glycine + Formaldehyde + Hydrogen peroxide (R00610, EC 1.5.3.1). Catalysed by sarcosine oxidase / L-pipecolate oxidase: pipox (134029334).
(4) Glycine <=> L-Serine. 5,10-Methylenetetrahydrofolate + Glycine + H2O <=> Tetrahydrofolate + L-Serine (R00945, EC 2.1.2.1). Catalysed by glycine hydroxymethyltransferase: shmt2 (134028669), shmt1 (134039594).
(5) L-Serine => Pyruvate. L-Serine <=> Pyruvate + Ammonia (R00220, EC 4.3.1.17, 4.3.1.19). Catalysed by threonine dehydratase: 134022385; L-serine/L-threonine ammonia-lyase: 134012179, sdsl (134026208).

Further reactions:
  L-Threonine <=> Glycine. L-Threonine <=> Glycine + Acetaldehyde (R00751, EC 4.1.2.48). Catalysed by threonine aldolase: tha1 (134030856).
  Glycine => Glyoxylate. Glycine + H2O + Oxygen <=> Glyoxylate + Ammonia + Hydrogen peroxide (R00366, EC 1.4.3.3). Catalysed by D-amino-acid oxidase: 134012175.
  Glycine <=> Sarcosine. S-Adenosyl-L-methionine + Glycine <=> S-Adenosyl-L-homocysteine + Sarcosine (R00367, EC 2.1.1.20). Catalysed by glycine N-methyltransferase: gnmt (134027196).
  Glycine <=> L-2-Amino-3-oxobutanoic acid. Acetyl-CoA + Glycine <=> CoA + L-2-Amino-3-oxobutanoic acid (R00371, EC 2.3.1.29). Catalysed by glycine C-acetyltransferase: gcat (134015682).
  Aminoacetone => Methylglyoxal. Aminoacetone + H2O + Oxygen <=> Methylglyoxal + Ammonia + Hydrogen peroxide (R02529, EC 1.4.3.21, 1.4.3.4). Catalysed by monoamine oxidase: maoa (134017470), si:ch211-127i16.2 (134039053); primary-amine oxidase: aoc2 (134009119).
  Glycine <=> Glyoxylate. Glycine + 2-Oxoglutarate <=> Glyoxylate + L-Glutamate (R00372, EC 2.6.1.44). Catalysed by alanine-glyoxylate transaminase / (R)-3-amino-2-methylpropionate-pyruvate transaminase: agxt2 (134033651); alanine-glyoxylate transaminase / serine-glyoxylate transaminase / serine-pyruvate transaminase: agxta (134011110), agxtb (134036340).
  Glycine <=> L-Allothreonine. L-Allothreonine <=> Glycine + Acetaldehyde (R06171, EC 4.1.2.48). Catalysed by threonine aldolase: tha1.
  L-Threonine => 2-Oxobutanoate. L-Threonine <=> 2-Oxobutanoate + Ammonia (R00996, EC 4.3.1.19). Catalysed by threonine dehydratase: 134022385; L-serine/L-threonine ammonia-lyase: 134012179, sdsl.
  L-Threonine => L-2-Amino-3-oxobutanoic acid. L-Threonine + NAD+ <=> L-2-Amino-3-oxobutanoic acid + NADH + H+ (R01465, EC 1.1.1.103). Catalysed by threonine 3-dehydrogenase: 134007574, tdh (134024703), tdh2 (134026282).
  L-Serine <=> Hydroxypyruvate. L-Serine + Pyruvate <=> Hydroxypyruvate + L-Alanine (R00585, EC 2.6.1.51). Catalysed by alanine-glyoxylate transaminase / serine-glyoxylate transaminase / serine-pyruvate transaminase: agxta, agxtb.
  L-Serine <=> Glycine. L-Serine + Glyoxylate <=> Hydroxypyruvate + Glycine (R00588, EC 2.6.1.45). Catalysed by alanine-glyoxylate transaminase / serine-glyoxylate transaminase / serine-pyruvate transaminase: agxta, agxtb.
  D-Serine <=> Pyruvate. D-Serine <=> Pyruvate + Ammonia (R00221, EC 4.3.1.18). Catalysed by D-serine ammonia-lyase: zgc:162816 (134036161).
  L-Serine => L-Cysteine. L-Serine + Hydrogen sulfide <=> L-Cysteine + H2O (R00891, EC 4.2.1.22). Catalysed by cystathionine beta-synthase: cbsa, cbsb.
  D-Glycerate <=> Hydroxypyruvate. D-Glycerate + NAD+ <=> Hydroxypyruvate + NADH + H+ (R01388, EC 1.1.1.81). Catalysed by glyoxylate/hydroxypyruvate reductase: grhpra (134032616), grhprb (134033735).
  D-Glycerate <=> Hydroxypyruvate. D-Glycerate + NADP+ <=> Hydroxypyruvate + NADPH + H+ (R01392, EC 1.1.1.79, 1.1.1.81). Catalysed by glyoxylate/hydroxypyruvate reductase: grhpra, grhprb.
  D-Glycerate => 2-Phospho-D-glycerate. D-Glycerate + ATP <=> 2-Phospho-D-glycerate + ADP (R08572, EC 2.7.1.165). Catalysed by glycerate 2-kinase: glyctk (134018786).
  2-Phospho-D-glycerate <=> 3-Phospho-D-glycerate (R01518, EC 5.4.2.11). Catalysed by 2,3-bisphosphoglycerate-dependent phosphoglycerate mutase: pgam1b (134016488), 134022084, pgam2 (134038814); bisphosphoglycerate/phosphoglycerate mutase: bpgm (134021384).

Modules complete in this genome:
  Serine biosynthesis, glycerate-3P => serine (M00020)
  Cysteine biosynthesis, homocysteine + serine => cysteine (M00338)
  Creatine pathway (M00047)
  Betaine biosynthesis, choline => betaine (M00555)
  Glycine cleavage system (M00621)
  Betaine metabolism, animals, betaine => glycine (M00974)
